Organism: Tepidimonas taiwanensis LMG 22826, genome GCF_020162115.1 (Betaproteobacteria); 10 of 11 orthologous groups of one pathway present.

- PrsA, Phosphoribosylpyrophosphate synthetase (COG0462; EC 2.7.6.1): LCC91_RS01555 (WP_052231708.1, 315 aa), LCC91_RS01670 (WP_058616605.1, 328 aa)
  D-ribose 5-phosphate + ATP = 5-phospho-alpha-D-ribose 1-diphosphate + AMP + H(+)
- HisG, ATP phosphoribosyltransferase (COG0040; EC 2.4.2.17): LCC91_RS10115 (WP_043703687.1, 226 aa)
  1-(5-phospho-beta-D-ribosyl)-ATP + diphosphate = 5-phospho-alpha-D-ribose 1-diphosphate + ATP
- HisI2, Phosphoribosyl-ATP pyrophosphohydrolase (COG0140; EC 3.6.1.31): LCC91_RS10075 (WP_043703699.1, 138 aa)
  1-(5-phospho-beta-D-ribosyl)-ATP + H2O = 1-(5-phospho-beta-D-ribosyl)-5'-AMP + diphosphate + H(+)
- HisI1, Phosphoribosyl-AMP cyclohydrolase (COG0139; EC 3.5.4.19): LCC91_RS10080 (WP_043703697.1, 131 aa)
  1-(5-phospho-beta-D-ribosyl)-5'-AMP + H2O = 1-(5-phospho-beta-D-ribosyl)-5-[(5-phospho-beta-D-ribosylamino)methylideneamino]imidazole-4-carboxamide
- HisA, Phosphoribosylformimino-5-aminoimidazole carboxamide ribonucleotide (ProFAR) isomerase (COG0106; EC 5.3.1.16): LCC91_RS10090 (WP_043703692.1, 246 aa)
  1-(5-phospho-beta-D-ribosyl)-5-[(5-phospho-beta-D-ribosylamino)methylideneamino]imidazole-4-carboxamide = 5-[(5-phospho-1-deoxy-D-ribulos-1-ylimino)methylamino]-1-(5-phospho-beta-D-ribosyl)imidazole-4-carboxamide
- HisF, Imidazole glycerol-phosphate, synthase subunit (COG0107; EC 4.3.2.10): LCC91_RS10085 (WP_043703694.1, 267 aa)
  5-[(5-phospho-1-deoxy-D-ribulos-1-ylimino)methylamino]-1-(5-phospho-beta-D-ribosyl)imidazole-4-carboxamide + L-glutamine = D-erythro-1-(imidazol-4-yl)glycerol 3-phosphate + 5-amino-1-(5-phospho-beta-D-ribosyl)imidazole-4-carboxamide + L-glutamate + H(+)
- HisH, Imidazole glycerol-phosphate synthase, glutamine amidotransferase subunit (COG0118; EC 4.3.2.10): LCC91_RS10095 (WP_043703691.1, 230 aa)
  5-[(5-phospho-1-deoxy-D-ribulos-1-ylimino)methylamino]-1-(5-phospho-beta-D-ribosyl)imidazole-4-carboxamide + L-glutamine = D-erythro-1-(imidazol-4-yl)glycerol 3-phosphate + 5-amino-1-(5-phospho-beta-D-ribosyl)imidazole-4-carboxamide + L-glutamate + H(+)
- HisB2, Imidazole glycerol-phosphate dehydratase (COG0131; EC 4.2.1.19): LCC91_RS10100 (WP_043703690.1, 205 aa)
  D-erythro-1-(imidazol-4-yl)glycerol 3-phosphate = 3-(imidazol-4-yl)-2-oxopropyl phosphate + H2O
- HisB1/GmhB, Histidinol phosphatase, HAD superfamily (COG0241; EC 3.1.3.15): LCC91_RS00770 (WP_043700435.1, 196 aa)
  L-histidinol phosphate + H2O = L-histidinol + phosphate
- HisD, Histidinol dehydrogenase (COG0141; EC 1.1.1.23): LCC91_RS10110 (WP_082007770.1, 459 aa)
  L-histidinol + 2 NAD(+) + H2O = L-histidine + 2 NADH + 3 H(+)
Not found in this genome: HIS2 (COG1387)

Pathway or system: Histidine biosynthesis.
